One subsystem of Klebsiella_quasipneumoniae_IIIF3SW_P1 (RamanLab/Metabolic-Modelling-of-the-ISS-Microbiome), a genome-scale metabolic model of Klebsiella quasipneumoniae: 25 reactions.
The model file names no subsystems; reactions are grouped by the subsystem or pathway that their identifiers have in BiGG, VMH, KEGG or MetaCyc, so a group may be only a fragment of its pathway.

1. Nicotinate-nucleotide:dimethylbenzimidazole phospho-D-ribosyltransferase, EC 2.4.2.21
   Nicotinate ribonucleotide + Dimethylbenzimidazole -> alpha-Ribazole 5'-phosphate + Niacin + H+  (cytosol)
   Rhea 11199, 11197; KEGG R04148; MetaNetX MNXR101979, MNXR139254

2. alpha-ribazole 5-phosphate phosphatase, EC 3.1.3.73
   H2O + alpha-Ribazole 5'-phosphate -> alpha-Ribazole + Phosphate  (cytosol)
   Rhea 24459, 30370; KEGG R04594; MetaNetX MNXR104116

3. Adenosylcobalamin 5'-phosphate synthase, EC 2.7.8.26
   Adenosylcobinamide-GDP + alpha-Ribazole -> Calomide + H+ + GMP  (cytosol)
   Rhea 16052; KEGG R05223; MetaNetX MNXR125857

4. Fe(II):oxygen oxidoreductase, EC 1.16.3.1
   2 H2O + 4 fe3 -> 4 H+ + 4 Fe2+ + O2  (cytosol)
   Rhea 11151, 11149; KEGG R00078; MetaNetX MNXR99561

5. S-Adenosyl-L-methionine:uroporphyrin-III C-methyltransferase, EC 4.99.1.4
   Sirohydrochlorin + Fe2+ -> 2 H+ + Siroheme  (cytosol)
   Rhea 24361, 24363; KEGG R02864; MetaNetX MNXR104375

6. hydrogenobyrinic-acid-a,c-diamide:cobalt cobalt-ligase (ADP-forming), EC 6.6.1.2
   2 H+ + Cob(II)yrinate diamide + ADP + Phosphate -> H2O + Hydrogenobyrinate diamide + Co2+ + ATP  (cytosol)
   Rhea 15342, 15344; KEGG R05227; MetaNetX MNXR142062, MNXR138179

7. protoheme ferro-lyase (protoporphyrin-forming), EC 4.99.1.1
   2 H+ + Heme -> Protoporphyrin + Fe2+  (cytosol)
   Rhea 22586, 22587; KEGG R00310; MetaNetX MNXR99471, MNXR138966

8. Protoporphyrinogen-IX:oxygen oxidoreductase, EC 1.3.3.4
   6 H2O + 2 Protoporphyrin -> 2 ProtoporphyrinogenIX + 3 O2  (cytosol)
   Rhea 25579; KEGG R03222; MetaNetX MNXR103128, MNXR103132

9. Coproporphyrinogen:oxygen oxidoreductase(decarboxylating), EC 1.3.3.3
   2 H2O + 2 CO2 + ProtoporphyrinogenIX -> CoproporphyrinogenIII + 2 H+ + O2  (cytosol)
   Rhea 18258, 18260; KEGG R03220; MetaNetX MNXR96880

10. Uroporphyrinogen-III carboxy-lyase, EC 4.1.1.37
   CoproporphyrinogenIII + 4 CO2 -> UroporphyrinogenIII + 4 H+  (cytosol)
   Rhea 19866, 19868; KEGG R03197; MetaNetX MNXR105140

11. S-Adenosyl-L-methionine:uroporphyrin-III C-methyltransferase, EC 2.1.1.107
   2 S-Adenosyl-L-methionine + UroporphyrinogenIII -> 2 S-Adenosyl-homocysteine + H+ + Precorrin 2  (cytosol)
   Rhea 32462, 32460; KEGG R03194; MetaNetX MNXR105137

12. S-adenosyl-L-methionine:precorrin-4 C11 methyltransferase, EC 2.1.1.133
   S-Adenosyl-homocysteine + H+ + Precorrin 5 -> S-Adenosyl-L-methionine + Precorrin 4  (cytosol)
   Rhea 22013, 22015; KEGG R05181; MetaNetX MNXR138686

13. S-Adenosyl-L-methionine:precorrin-3B C17-methyltransferase, EC 2.1.1.131
   2 H+ + S-Adenosyl-homocysteine + Precorrin 4 -> Precorrin 3B + S-Adenosyl-L-methionine  (cytosol)
   Rhea 12764; KEGG R05180; MetaNetX MNXR138687

14. S-Adenosyl-L-methionine:1-precorrin-6Y C5,15-methyltransferase (C-12-decarboxylating), EC 2.1.1.132
   2 H+ + CO2 + 2 S-Adenosyl-homocysteine + Precorrin 8 -> Precorrin 6B + 2 S-Adenosyl-L-methionine  (cytosol)
   Rhea 17478, 17480; KEGG R05149; MetaNetX MNXR109355

15. precorrin-6Y:NADP+ oxidoreductase, EC 1.3.1.54
   NADP + Precorrin 6B -> H+ + Precorrin 6A + NADPH  (cytosol)
   Rhea 23411; KEGG R05150; MetaNetX MNXR138688

16. Precorrin 5 <=> Precorrin 6X, EC 2.1.1.152
   S-Adenosyl-homocysteine + Precorrin 6A + Acetate + 2 H+ -> S-Adenosyl-L-methionine + H2O + Precorrin 5  (cytosol)
   Rhea 18262, 18264; KEGG R05219; MetaNetX MNXR103404

17. S-Adenosyl-L-methionine:precorrin-4 C20-methyltransferase, EC 2.1.1.130
   H+ + Precorrin 3A + S-Adenosyl-homocysteine -> Precorrin 2 + S-Adenosyl-L-methionine  (cytosol)
   Rhea 16844; KEGG R03948; MetaNetX MNXR102394

18. S-Adenosyl-L-methionine:uroporphyrin-III C-methyltransferase, EC 1.3.1.76
   NAD + Precorrin 2 -> Sirohydrochlorin + NADH + 2 H+  (cytosol)
   Rhea 15616; KEGG R03947; MetaNetX MNXR104373

19. Precorrin 8X 11,12-methylmutase, EC 5.4.1.2, 5.4.99.61
   Hydrogenobyrinate -> Precorrin 8 + 3 H+  (cytosol)
   Rhea 22515; KEGG R05177; MetaNetX MNXR138689

20. ATP:cobinamide Cobeta-adenosyltransferase, EC 2.5.1.17
   Cobinamide + H+ + ATP -> Adenosyl cobinamide + Triphosphate  (cytosol)
   Rhea 14728; KEGG R07268; MetaNetX MNXR110951, MNXR134792

21. ATP:cob(I)yrinic acid-a,c-diamide Cobeta-adenosyltransferase, EC 2.5.1.17
   Adenosyl cobyrinate diamide + Triphosphate -> Cob(I)yrinate diamide + ATP + H+  (cytosol)
   Rhea 11531; KEGG R05220; MetaNetX MNXR134526, MNXR109401

22. Adenosyl cobinamide kinase, EC 2.7.1.156
   Adenosyl cobinamide + ATP -> Adenosyl cobinamide phosphate + H+ + ADP  (cytosol)
   Rhea 15770, 15772; KEGG R05221; MetaNetX MNXR95465

23. Adenosyl cobinamide phosphate guanyltransferase, EC 2.7.7.62
   GTP + Adenosyl cobinamide phosphate -> H+ + Adenosylcobinamide-GDP + PPi  (cytosol)
   Rhea 22715; KEGG R05222; MetaNetX MNXR95216

24. adenosylcobyric acid:(R)-1-aminopropan-2-ol ligase (ADP-forming), EC 6.3.1.10
   Phosphate + H+ + ADP + Adenosyl cobinamide -> Adenosylcobyric acid + 1-Aminopropan-2-ol + ATP  (cytosol)
   Rhea 12575; KEGG R07302; MetaNetX MNXR138015, MNXR95438

25. adenosylcobyric acid synthase (glutamine-hydrolysing), EC 6.3.5.10
   4 Phosphate + 4 ADP + Adenosylcobyric acid + 4 L-Glutamate + 4 H+ -> Adenosyl cobyrinate diamide + 4 ATP + 4 L-Glutamine + 4 H2O  (cytosol)
   Rhea 23259; KEGG R05225; MetaNetX MNXR95441, MNXR109403

Subsystem: Porphyrin and chlorophyll metabolism